A KEGG organism pathway
Organism: Clostridium innocuum (Prokaryotes > Bacteria > Clostridia > Clostridium)
Projected from a reference pathway through KEGG orthologs, so not all of it need apply to this organism.

## Reactions
  D-Glucose 1-phosphate => dTDP-glucose. dTTP + D-Glucose 1-phosphate <=> Diphosphate + dTDP-glucose (R02328, EC 2.7.7.24). Catalysed by glucose-1-phosphate thymidylyltransferase: rfbA (G4D55_18810).
  dTDP-glucose => dTDP-4-oxo-6-deoxy-D-glucose. dTDP-glucose <=> dTDP-4-oxo-6-deoxy-D-glucose + H2O (R06513, EC 4.2.1.46). Catalysed by dTDP-glucose 4,6-dehydratase: rfbB (G4D55_18815).

Name of this pathway: Acarbose and validamycin biosynthesis - Clostridium innocuum
KEGG pathway ciu00525
Class: Metabolism > Biosynthesis of other secondary metabolites
